Protoheme biosynthesis in Campylobacter sputorum subsp. sputorum

Class: Porphyrin-containing compound metabolism. Proteins placed by automatic annotation (unreviewed entries).

Sub-pathway: protoheme from protoporphyrin-IX
Step 1 of 1: protoporphyrin ferrochelatase (EC 4.98.1.1); coproporphyrin ferrochelatase (EC 4.99.1.9). Genes: hemH (NCTC12475_00486, A0A381DHY2)
  heme b + 2 H(+) = protoporphyrin IX + Fe(2+) [RHEA:22584]
  Fe-coproporphyrin III + 2 H(+) = coproporphyrin III + Fe(2+) [RHEA:49572]
